Siroheme biosynthesis in Streptomonospora nanhaiensis

Class: Porphyrin-containing compound metabolism. Proteins placed by automatic annotation (unreviewed entries).

Sub-pathway: sirohydrochlorin from precorrin-2
Step 1 of 1: precorrin-2 dehydrogenase (EC 1.3.1.76). Genes: HNR12_004716 (A0A853BRQ8)
  precorrin-2 + NAD(+) = sirohydrochlorin + NADH + 2 H(+) [RHEA:15613]
